Organism: Cognaticolwellia beringensis NB097-1, genome GCF_002076895.1 (Gammaproteobacteria); 11 of 12 orthologous groups of one pathway present.

- ModA, ABC-type molybdate transport system, periplasmic component (COG0725): B5D82_RS11715 (WP_157673887.1, 272 aa)
- ModB, ABC-type molybdate transport system, permease component (COG4149): B5D82_RS11710 (WP_081151729.1, 231 aa)
- ModC, ABC-type molybdate transport system, ATPase component (COG4148): B5D82_RS11705 (WP_081151727.1, 414 aa)
- MoaA, GTP 3',8-cyclase MoaA (COG2896; EC 4.1.99.22): B5D82_RS11730 (WP_081151735.1, 323 aa)
- MoaC, Molybdenum cofactor biosynthesis enzyme MoaC (COG0315; EC 4.6.1.17): B5D82_RS15575 (WP_259366291.1, 164 aa)
- MoaE, Molybdopterin synthase catalytic subunit MoaE (COG0314; EC 2.8.1.12): B5D82_RS15565 (WP_081152808.1, 156 aa)
- MoaD, Molybdopterin synthase sulfur carrier subunit MoaD (COG1977; EC 2.8.1.12): B5D82_RS15570 (WP_081152810.1, 82 aa)
- MobA, Molybdopterin-guanine dinucleotide biosynthesis protein A (COG0746; EC 2.7.7.77): B5D82_RS11725 (WP_081151733.1, 209 aa)
- ThiF, Molybdopterin biosynthesis adenylyltransferase (COG0476; EC 2.7.7.80): B5D82_RS11700 (WP_081151726.1, 248 aa)
- MoeA, Molybdopterin Mo-transferase (COG0303; EC 2.10.1.1): B5D82_RS11735 (WP_081151736.1, 411 aa)
- MoaB, Molybdopterin adenylyltransferase MoaB/MogA (COG0521; EC 2.7.7.75): B5D82_RS11720 (WP_081151732.1, 176 aa)
Not found in this genome: MobB (COG1763)

Pathway or system: Molybdopterin biosynthesis.
